Lysine degradation - Ignatzschineria rhizosphaerae
KEGG pathway ign00310
Organism: Ignatzschineria rhizosphaerae (Prokaryotes > Bacteria > other Gammaproteobacteria > Ignatzschineria)
The steps and any description are KEGG's general ones. This genome's genes are matched to them by orthology.
Only part of this genome's gene assignments is listed here.
Class: Metabolism > Amino acid metabolism

Lysine degradation, bacteria, L-lysine => succinate (module M00956, partly present)
Step 1: L-Lysine => Cadaverine. Reaction R00462.
Step 2: Cadaverine => 5-Aminopentanal. Cadaverine + 2-Oxoglutarate <=> 5-Aminopentanal + L-Glutamate (R12214, EC 2.6.1.82). Catalysed by putrescine aminotransferase: MMG00_09170.
Step 3: 5-Aminopentanal => 5-Aminopentanoate. Reaction R12215.
Step 4: 5-Aminopentanoate <=> 5-Oxopentanoate. 5-Aminopentanoate + 2-Oxoglutarate <=> 5-Oxopentanoate + L-Glutamate (R02274, EC 2.6.1.48). Catalysed by 4-aminobutyrate aminotransferase / (S)-3-amino-2-methylpropionate transaminase / 5-aminovalerate transaminase: gabT (MMG00_02240), gabT (MMG00_03370).
Step 5: 5-Oxopentanoate <=> Glutarate. 5-Oxopentanoate + NAD+ + H2O <=> Glutarate + NADH + H+ (R02401, EC 1.2.1.20). Catalysed by succinate-semialdehyde dehydrogenase / glutarate-semialdehyde dehydrogenase: MMG00_03375, MMG00_05395, MMG00_09160.
Step 6: Glutarate + 2-Oxoglutarate => (S)-2-Hydroxyglutarate + Succinate. Glutarate + 2-Oxoglutarate + Oxygen <=> (S)-2-Hydroxyglutarate + Succinate + CO2 (R12216, EC 1.14.11.64). Catalysed by glutarate dioxygenase: csiD (MMG00_06370).
Step 7: (S)-2-Hydroxyglutarate => 2-Oxoglutarate. Reaction R12217.

Further reactions
* Acetoacetyl-CoA => Acetyl-CoA. 2 Acetyl-CoA <=> CoA + Acetoacetyl-CoA (R00238, EC 2.3.1.9). Catalysed by acetyl-CoA C-acetyltransferase: MMG00_03065.
* L-Lysine <=> D-Lysine (R00460, EC 5.1.1.10). Catalysed by amino-acid racemase: MMG00_07065.
* Delta1-Piperideine-2-carboxylate => L-Pipecolate. L-Pipecolate + NADP+ <=> Delta1-Piperideine-2-carboxylate + NADPH + H+ (R02203, EC 1.5.1.21). Catalysed by delta1-piperideine-2-carboxylate reductase: MMG00_00100.
* 2-Oxoadipate => (R)-2-Hydroxyglutarate. 2-Oxoadipate + Oxygen <=> (R)-2-Hydroxyglutarate + CO2 (R13011, EC 1.13.11.93). Catalysed by 2-oxoadipate dioxygenase/decarboxylase: MMG00_13855.
* [Dihydrolipoyllysine-residue succinyltransferase] S-glutaryldihydrolipoyllysine => Glutaryl-CoA. Glutaryl-CoA + Enzyme N6-(dihydrolipoyl)lysine <=> CoA + [Dihydrolipoyllysine-residue succinyltransferase] S-glutaryldihydrolipoyllysine (R02571, EC 2.3.1.61). Catalysed by 2-oxoglutarate dehydrogenase E2 component (dihydrolipoamide succinyltransferase): odhB (MMG00_10055).
* Enzyme N6-(dihydrolipoyl)lysine => Enzyme N6-(lipoyl)lysine. Enzyme N6-(dihydrolipoyl)lysine + NAD+ <=> Enzyme N6-(lipoyl)lysine + NADH + H+ (R07618, EC 1.8.1.4). Catalysed by dihydrolipoyl dehydrogenase: lpdA (MMG00_08750), lpdA (MMG00_10050).
* L-Lysine <=> (3S)-3,6-Diaminohexanoate (R00461, EC 5.4.3.2). Catalysed by lysine 2,3-aminomutase: MMG00_12580.
